Amino sugar and nucleotide sugar metabolism in Caulobacter sp. (strain K31)
Subsystem of Path2Models BMID000000140986, a genome-scale metabolic model of Caulobacter sp. (strain K31). It holds 41 reactions and 57 genes.
The model assigns no subsystems; reactions are grouped by the KEGG pathway of their KEGG reaction, so a group may be only a fragment of its pathway. Arrows are two-way because the pipeline did not curate directions.

1. GDP-L-fucose:NADP+ 4-oxidoreductase (3,5-epimerizing) (MNXR2597_i), EC 1.1.1.271
   H(+) + GDP-4-dehydro-6-deoxy-alpha-D-mannose(2-) + NADPH <=> GDP-beta-L-fucose(2-) + NADP(+)  (intracellular)
   Genes: Caul_4918

2. UDP-N-acetylmuramate:NADP+ oxidoreductase (MNXR55988_i), EC 1.1.1.158
   H(+) + UDP-N-acetyl-3-O-(1-carboxylatovinyl)-alpha-D-glucosamine + NADPH <=> NADP(+) + UDP-N-acetyl-alpha-D-muramate  (intracellular)
   Genes: Caul_3662 or MetaCyc_GH0Y_3698_MONOMER

3. CDP-4-dehydro-3,6-dideoxy-D-glucose:NADP+ 3-oxydoreductase (MNXR15327_i), EC 1.17.1.1
   H(+) + CDP-4-dehydro-6-deoxy-D-glucose(2-) + NADPH <=> CDP-4-dehydro-3,6-dideoxy-D-glucose(2-) + H2O + NADP(+)  (intracellular)
   Genes: Caul_2716

4. CDP-4-dehydro-3,6-dideoxy-D-glucose:NAD+ 3-oxydoreductase (MNXR15326_i), EC 1.17.1.1
   H(+) + NADH(2-) + CDP-4-dehydro-6-deoxy-D-glucose(2-) <=> CDP-4-dehydro-3,6-dideoxy-D-glucose(2-) + H2O + NAD(+)  (intracellular)
   Genes: Caul_2716

5. UDP-glucose:NAD+ 6-oxidoreductase (MNXR24865_i), EC 1.1.1.22
   H2O + UDP-D-glucose(2-) + 2 NAD(+) <=> 3 H(+) + 2 NADH(2-) + UDP-alpha-D-glucuronate(3-)  (intracellular)
   Genes: Caul_4824 or MetaCyc_GH0Y_4877_MONOMER

6. UDP-N-acetyl-D-mannosamine:NAD+ 1-oxidoreductase (MNXR55975_i), EC 1.1.1.336
   H2O + 2 NAD(+) + UDP-N-acetyl-alpha-D-mannosamine <=> 3 H(+) + 2 NADH(2-) + UDP-N-acetyl-alpha-D-mannosaminouronate  (intracellular)
   Genes: Caul_4921

7. UDP-N-acetylmuramate:NADP+ oxidoreductase (MNXR56251_i), EC 1.1.1.158
   H(+) + NADH(2-) + UDP-N-acetyl-3-O-(1-carboxylatovinyl)-alpha-D-glucosamine <=> UDP-N-acetyl-alpha-D-muramate + NAD(+)  (intracellular)
   Genes: Caul_3662

8. UDP-glucuronate 4-epimerase (MNXR5459_i), EC 5.1.3.6
   UDP-alpha-D-galacturonate <=> UDP-alpha-D-glucuronate(3-)  (intracellular)
   Genes: Caul_4825

9. UDP-glucose 4-epimerase (MNXR55998_i), EC 5.1.3.2
   UDP-D-glucose(2-) <=> UDP-alpha-D-galactose  (intracellular)
   Genes: Caul_0136 or MetaCyc_GH0Y_138_MONOMER

10. UDP-glucose:alpha-D-galactose-1-phosphate uridylyltransferase (MNXR56013_i), EC 2.7.7.12
   alpha-D-galactose 1-phosphate(2-) + UDP-D-glucose(2-) <=> alpha-D-glucose 1-phosphate(2-) + UDP-alpha-D-galactose  (intracellular)

11. alpha-D-Glucose 1-phosphate 1,6-phosphomutase (MNXR34277_i), EC 5.4.2.10, 5.4.2.2, 5.4.2.5, 5.4.2.6, 5.4.2.8
   alpha-D-glucose 6-phosphate(2-) <=> alpha-D-glucose 1-phosphate(2-)  (intracellular)
   Genes: Caul_1207 or MetaCyc_GH0Y_1214_MONOMER

12. UTP:alpha-D-glucose-1-phosphate uridylyltransferase (MNXR37123_i), EC 2.7.7.9
   H(+) + diphosphate(3-) + UDP-D-glucose(2-) <=> H(+) + UTP (3-) + alpha-D-glucose 1-phosphate(2-)  (intracellular)
   Genes: Caul_4936

13. CTP:alpha-D-glucose-1-phosphate cytidylyltransferase (MNXR33817_i), EC 2.7.7.33
   H(+) + diphosphate(3-) + CDP-D-glucose(2-) <=> H(+) + CTP(3-) + alpha-D-glucose 1-phosphate(2-)  (intracellular)
   Genes: Caul_2712 or MetaCyc_GH0Y_2729_MONOMER

14. UTP:N-acetyl-alpha-D-glucosamine-1-phosphate uridylyltransferase (MNXR5200_i), EC 2.7.7.23
   H(+) + diphosphate(3-) + UDP-N-acetyl-alpha-D-glucosamine(2-) <=> H(+) + UTP (3-) + N-acetyl-alpha-D-glucosamine 1-phosphate(2-)  (intracellular)
   Genes: Caul_3546 or MetaCyc_GH0Y_3578_MONOMER

15. Acetyl-CoA:D-glucosamine-1-phosphate N-acetyltransferase (MNXR2417_i), EC 2.3.1.157
   H(+) + CoA + N-acetyl-alpha-D-glucosamine 1-phosphate(2-) <=> acetyl-CoA(4-) + alpha-D-glucosamine 1-phosphate(1-)  (intracellular)
   Genes: Caul_3546 or MetaCyc_GH0Y_3578_MONOMER

16. acetyl-CoA:D-glucosamine-6-phosphate N-acetyltransferase (MNXR375_i), EC 2.3.1.4
   H(+) + CoA + N-acetyl-D-glucosamine 6-phosphate <=> acetyl-CoA(4-) + 2-ammonio-2-deoxy-D-glucopyranose 6-phosphate(1-)  (intracellular)
   Genes: Caul_0289

17. L-glutamine:D-fructose-6-phosphate isomerase (deaminating) (MNXR37162_i), EC 2.6.1.16
   L-glutamine zwitterion + beta-D-fructofuranose 6-phosphate(2-) <=> 2-ammonio-2-deoxy-D-glucopyranose 6-phosphate(1-) + L-glutamate  (intracellular)
   Genes: Caul_0290 or Caul_4598 or MetaCyc_GH0Y_4650_MONOMER or MetaCyc_GH0Y_292_MONOMER

18. N-Acetyl-D-glucosamine-6-phosphate amidohydrolase (MNXR542_i), EC 3.5.1.25
   H2O + N-acetyl-D-glucosamine 6-phosphate <=> acetate + 2-ammonio-2-deoxy-D-glucopyranose 6-phosphate(1-)  (intracellular)
   Genes: Caul_0289 or MetaCyc_GH0Y_291_MONOMER

19. Chitin amidohydrolase (MNXR35708_i), EC 3.5.1.41
   H2O + chitin <=> acetate + chitosan  (intracellular)
   Genes: MetaCyc_GH0Y_3744_MONOMER

20. D-Glucosamine 1-phosphate 1,6-phosphomutase (MNXR4183_i), EC 5.4.2.10, 5.4.2.2
   alpha-D-glucosamine 1-phosphate(1-) <=> 2-ammonio-2-deoxy-D-glucopyranose 6-phosphate(1-)  (intracellular)
   Genes: Caul_4597 or MetaCyc_GH0Y_4649_MONOMER

21. D-glucosamine-6-phosphate aminohydrolase (ketol isomerizing) (MNXR37125_i), EC 3.5.99.6
   H2O + 2-ammonio-2-deoxy-D-glucopyranose 6-phosphate(1-) <=> NH4(+) + beta-D-fructofuranose 6-phosphate(2-)  (intracellular)
   Genes: Caul_0290 or Caul_4598

22. alpha-D-Glucose 6-phosphate ketol-isomerase (MNXR35757_i), EC 5.3.1.9
   beta-D-fructofuranose 6-phosphate(2-) <=> alpha-D-glucose 6-phosphate(2-)  (intracellular)
   Genes: Caul_4688 or MetaCyc_GH0Y_4740_MONOMER

23. ATP:alpha-D-glucose 6-phosphotransferase (MNXR14890_i), EC 2.7.1.1, 2.7.1.2
   H(+) + alpha-D-glucose 6-phosphate(2-) + ADP <=> ATP + alpha-D-glucose  (intracellular)
   Genes: Caul_0832 or Caul_1441

24. Polyphosphate:D-glucose 6-phosphotransferase (MNXR14977_i), EC 2.7.1.63
   an oligophosphate + alpha-D-glucose <=> an oligophosphate + alpha-D-glucose 6-phosphate(2-)  (intracellular)
   Genes: Caul_0832 or Caul_1441

25. ATP:D-fructose 6-phosphotransferase (MNXR35952_i), EC 2.7.1.1, 2.7.1.4
   H(+) + ADP + beta-D-fructofuranose 6-phosphate(2-) <=> beta-D-fructofuranose + ATP  (intracellular)
   Genes: Caul_0150 or Caul_0965 or Caul_2130

26. D-mannose-6-phosphate aldose-ketose-isomerase (MNXR35641_i), EC 5.3.1.8
   beta-D-fructofuranose 6-phosphate(2-) <=> D-mannopyranose 6-phosphate(2-)  (intracellular)
   Genes: Caul_2131 or Caul_4916 or MetaCyc_GH0Y_2144_MONOMER or MetaCyc_GH0Y_4969_MONOMER

27. Protein-N(pai)-phosphohistidine:sugar N(pai)-phosphotransferase (MNXR15097_i), EC 2.7.1.69
   2 H(+) + D-mannopyranose 6-phosphate(2-) + Protein histidine <=> D-mannopyranose + Protein N(pi)-phospho-L-histidine  (intracellular)
   Genes: Caul_4627

28. Protein-N(pai)-phosphohistidine:sugar N(pai)-phosphotransferase (MNXR15961_i), EC 2.7.1.69
   2 H(+) + N-acetyl-D-glucosamine 6-phosphate + Protein histidine <=> N-acetyl-D-glucosamine + Protein N(pi)-phospho-L-histidine  (intracellular)
   Genes: Caul_0295

29. chitobiose N-acetylglucosaminohydrolase (MNXR5635_i), EC 3.2.1.52
   N,N'-diacetylchitobiose + H2O <=> 2 N-acetyl-D-glucosamine  (intracellular)
   Genes: Caul_0293 or Caul_3122 or MetaCyc_GH0Y_295_MONOMER or MetaCyc_GH0Y_3150_MONOMER

30. ATP:D-mannose 6-phosphotransferase (MNXR2949_i), EC 2.7.1.1, 2.7.1.7
   H(+) + D-mannopyranose 6-phosphate(2-) + ADP <=> D-mannopyranose + ATP  (intracellular)
   Genes: Caul_4627

31. D-mannose 6-phosphate 1,6-phosphomutase (MNXR4351_i), EC 5.4.2.8
   alpha-D-mannose 1-phosphate(2-) <=> D-mannopyranose 6-phosphate(2-)  (intracellular)
   Genes: Caul_1207

32. Phosphoenolpyruvate:UDP-N-acetyl-D-glucosamine 1-carboxyvinyl-transferase (MNXR55980_i), EC 2.5.1.7
   UDP-N-acetyl-alpha-D-glucosamine(2-) + phosphoenolpyruvate <=> UDP-N-acetyl-3-O-(1-carboxylatovinyl)-alpha-D-glucosamine + phosphate  (intracellular)
   Genes: Caul_3602 or MetaCyc_GH0Y_3637_MONOMER

33. CDPglucose 4,6-hydro-lyase (MNXR15051_i), EC 4.2.1.45
   CDP-4-dehydro-6-deoxy-D-glucose(2-) + H2O <=> CDP-D-glucose(2-)  (intracellular)
   Genes: Caul_2715 or MetaCyc_GH0Y_2732_MONOMER

34. phosphoenolpyruvate:N-acetyl-D-mannosamine-6-phosphate C-(1-carboxyvinyl)transferase (phosphate-hydrolysing, 2-carboxy-2-oxoethyl-forming) (MNXR54955_i), EC 2.5.1.56, 2.5.1.57
   N-acetyl-D-mannosamine-6-phosphate + H2O + phosphoenolpyruvate <=> N-acetylneuraminate-9-phosphate + phosphate  (intracellular)
   Genes: Caul_2713 or Caul_4303 or MetaCyc_GH0Y_2730_MONOMER

35. N-acetylmuramate 6-phosphate hydro-lyase (N-acetyl-D-glucosamine 6-phosphate forming) (MNXR393_i), EC 4.2.1.126
   (R)-lactate + N-acetyl-D-glucosamine 6-phosphate <=> N-acetyl-beta-muramate 6-phosphate + H2O  (intracellular)

36. UDP-N-acetyl-D-glucosamine 2-epimerase (MNXR55977_i), EC 3.2.1.-, 3.2.1.183, 5.1.3.14
   H2O + UDP-N-acetyl-alpha-D-glucosamine(2-) <=> H(+) + UDP + N-acetyl-alpha-D-mannosamine  (intracellular)

37. phosphoenolpyruvate:N-acetyl-D-mannosamine C-(1-carboxyvinyl)transferase (phosphate-hydrolysing, 2-carboxy-2-oxoethyl-forming) (MNXR59284_i), EC 2.5.1.56, 4.1.3.19
   H2O + N-acetyl-alpha-D-mannosamine + phosphoenolpyruvate <=> N-acetylneuraminate + phosphate  (intracellular)
   Genes: Caul_2713 or Caul_4303

38. GTP:alpha-D-mannose-1-phosphate guanylyltransferase (MNXR3412_i), EC 2.7.7.13
   H(+) + GTP + alpha-D-mannose 1-phosphate(2-) <=> diphosphate(3-) + GDP-alpha-D-mannose  (intracellular)
   Genes: Caul_4913

39. GDP:D-mannose-1-phosphate guanylyltransferase (MNXR55693_i), EC 2.7.7.22
   H(+) + GDP-alpha-D-mannose + phosphate <=> H(+) + GDP(2-) + alpha-D-mannose 1-phosphate(2-)  (intracellular)
   Genes: Caul_4913 or MetaCyc_GH0Y_4966_MONOMER

40. D-xylose xylohydrolase (MNXR14817_i), EC 3.2.1.37
   H2O + 1,4-beta-D-Xylan <=> D-xylose + 1,4-beta-D-Xylan  (intracellular)
   Genes: Caul_0936 or Caul_3132

41. alpha-L-arabinan arabinofuranohydrolase (MNXR14886_i), EC 3.2.1.55
   H2O + Arabinan <=> L-arabinopyranose + Arabinan  (intracellular)
   Genes: Caul_2410 or Caul_2415 or Caul_3612